EMBL GEMs Streptomyces silaceus ACCC40021: Tyrosine, Tryptophan, and Phenylalanine Metabolism
Organism: Streptomyces silaceus ACCC40021
21 reactions and 32 genes.
The model file names no subsystems; reactions are grouped by the subsystem or pathway that their identifiers have in BiGG, VMH, KEGG or MetaCyc, so a group may be only a fragment of its pathway.

- D-Erythrose 4-phosphate + H2O + Phosphoenolpyruvate -> 2-Dehydro-3-deoxy-D-arabino-heptonate 7-phosphate + Phosphate in the cytosol. 3-deoxy-D-arabino-heptulosonate 7-phosphate synthetase (EC 2.5.1.54), encoded by WP_076682894.1 or WP_076686718.1.
- 2-Dehydro-3-deoxy-D-arabino-heptonate 7-phosphate -> 3-Dehydroquinate + Phosphate in the cytosol. 3-dehydroquinate synthase (EC 4.2.3.4), encoded by WP_076682711.1 or WP_076687127.1.
- 3-Dehydroquinate -> 3-Dehydroshikimate + H2O in the cytosol. 3-dehydroquinate dehydratase, irreversible (EC 4.2.1.10), encoded by WP_062776818.1 or WP_076682087.1.
- 3-Dehydroshikimate + H+ + NADPH <-> NADP+ + Shikimate in the cytosol. Shikimate dehydrogenase (EC 1.1.1.282), encoded by WP_076687125.1.
- ATP + Shikimate -> ADP + H+ + Shikimate 5-phosphate in the cytosol. Shikimate kinase (EC 2.7.1.71), encoded by WP_062779760.1.
- Phosphoenolpyruvate + Shikimate 5-phosphate <-> 5-O-(1-Carboxyvinyl)-3-phosphoshikimate + Phosphate in the cytosol. 3-phosphoshikimate 1-carboxyvinyltransferase (EC 2.5.1.19), encoded by WP_076684631.1 or WP_076686947.1.
- 5-O-(1-Carboxyvinyl)-3-phosphoshikimate -> Chorismate + Phosphate in the cytosol. Chorismate synthase (EC 4.2.3.5), encoded by WP_076687126.1.
- Chorismate + L-Glutamine -> Anthranilate + L-Glutamate + H+ + Pyruvate in the cytosol. Anthranilate synthase (EC 4.1.3.27), encoded by WP_062781250.1 or WP_076687050.1 or WP_076688444.1 or (WP_076688444.1 and WP_079249840.1).
- Anthranilate + 5-Phospho-alpha-D-ribose 1-diphosphate -> Diphosphate + N-(5-Phospho-D-ribosyl)anthranilate in the cytosol. Anthranilate phosphoribosyltransferase (EC 2.4.2.18), encoded by WP_062781050.1 or WP_076688444.1.
- N-(5-Phospho-D-ribosyl)anthranilate -> 1-(2-Carboxyphenylamino)-1-deoxy-D-ribulose 5-phosphate in the cytosol. Phosphoribosylanthranilate isomerase (irreversible) (EC 5.3.1.24), encoded by WP_062781238.1.
- 1-(2-Carboxyphenylamino)-1-deoxy-D-ribulose 5-phosphate + H+ -> C'-(3-Indolyl)-glycerol 3-phosphate + CO2 + H2O in the cytosol. Indole-3-glycerol-phosphate synthase (EC 4.1.1.48), encoded by WP_062781256.1.
- C'-(3-Indolyl)-glycerol 3-phosphate + L-Serine -> Glyceraldehyde 3-phosphate + H2O + L-Tryptophan in the cytosol. Tryptophan synthase (indoleglycerol phosphate) (EC 4.2.1.20), encoded by (WP_062777767.1 and WP_079249935.1) or (WP_062781260.1 and WP_076686759.1).
- H2O + L-Tryptophan <-> Indole + Ammonium + Pyruvate in the cytosol. Tryptophanase (L-tryptophan) (EC 4.1.99.1), encoded by WP_062772761.1.
- Indole + L-Serine -> H2O + L-Tryptophan in the cytosol. Tryptophan synthase (indole) (EC 4.2.1.20), encoded by WP_062777767.1 or (WP_062781260.1 and WP_076686759.1).
- C'-(3-Indolyl)-glycerol 3-phosphate -> Glyceraldehyde 3-phosphate + Indole in the cytosol. Tryptophan synthase (indoleglycerol phosphate) (EC 4.2.1.20), encoded by WP_062781260.1 and WP_076686759.1.
- 2-Oxoglutarate + L-Phenylalanine <-> L-Glutamate + Phenylpyruvate in the cytosol. Phenylalanine transaminase (EC 2.6.1.9), encoded by WP_076681960.1 or WP_076683857.1 or WP_076684976.1 or WP_076685072.1 or WP_076687165.1.
- 2-Oxoglutarate + L-Tyrosine <-> 3-(4-Hydroxyphenyl)pyruvate + L-Glutamate in the cytosol. Tyrosine transaminase (EC 2.6.1.1, 2.6.1.5, 2.6.1.57), encoded by WP_076681960.1 or WP_076683857.1 or WP_076684976.1 or WP_076687165.1.
- Chorismate -> Prephenate in the cytosol. Chorismate mutase (EC 5.4.99.5), encoded by WP_076682763.1 or WP_076686774.1 or WP_076686946.1.
- NAD+ + Prephenate -> 3-(4-Hydroxyphenyl)pyruvate + CO2 + NADH in the cytosol. Prephenate dehydrogenase (EC 1.3.1.12), encoded by WP_076686774.1 or WP_076686947.1.
- H+ + Prephenate -> CO2 + H2O + Phenylpyruvate in the cytosol. Prephenate dehydratase (EC 4.2.1.91), encoded by WP_062771332.1.
- CoA + Indolepyruvate + Ferredoxin (oxidized form 4:2) <-> CO2 + H+ + Ferredoxin (reduced form 4:2) + S-2-(indol-3-yl)acetyl-CoA in the cytosol. Indolepyruvate ferredoxin oxidoreductase, no gene assigned.

Genes: WP_062781050.1, WP_076688444.1, WP_062781250.1, WP_076687050.1, WP_079249840.1, WP_076682763.1, WP_076686774.1, WP_076686946.1, WP_076687126.1, WP_076682894.1, WP_076686718.1, WP_076682711.1, WP_076687127.1, WP_062776818.1, WP_076682087.1, WP_062781256.1, WP_076681960.1, WP_076683857.1, WP_076684976.1, WP_076685072.1, WP_076687165.1, WP_076686947.1, WP_062771332.1, WP_062781238.1, WP_076684631.1, WP_076687125.1, WP_062779760.1, WP_062772761.1, WP_062777767.1, WP_079249935.1, WP_062781260.1, WP_076686759.1